A KEGG organism pathway
Organism: Candidatus Schneideria nysicola (Prokaryotes > Bacteria > Enterobacteria > Schneideria)
Derived from the reference map by orthology, which does not show that the pathway is active here.

## Reactions
L-Methionine => S-Adenosyl-L-methionine. Orthophosphate + Diphosphate + S-Adenosyl-L-methionine <=> ATP + L-Methionine + H2O (R00177, EC 2.5.1.6). Catalysed by S-adenosylmethionine synthetase: metK (KEC38_00380).
3-Dehydroshikimate => 3,5-Dehydroshikimate. 3-Dehydroshikimate + NADP+ <=> 3,5-Dehydroshikimate + NADPH + H+ (R12885, EC 1.1.1.25). Catalysed by shikimate dehydrogenase: aroE (KEC38_01340).

The pathway described above: Biosynthesis of various plant secondary metabolites - Candidatus Schneideria nysicola
KEGG pathway sny00999
Class: Metabolism > Biosynthesis of other secondary metabolites
